Iron-sulfur cluster biosynthesis in Steccherinum ochraceum

Class: Cofactor biosynthesis. Proteins placed by automatic annotation (unreviewed entries).

Other members. Genes: ISU1 (EIP91_000910, A0A4R0RIA4)
